MapMan bin: Vesicle trafficking > post-Golgi trafficking > clathrin coated vesicle (CCV) machinery > AP-5 cargo adaptor complex
Species: Ananas comosus
Database: MapMan bin assignment (PLAZA 5.0)
Identifier: 22.3.1.6
Parent bin: Vesicle trafficking > post-Golgi trafficking > clathrin coated vesicle (CCV) machinery
Child terms with annotated genes: Vesicle trafficking > post-Golgi trafficking > clathrin coated vesicle (CCV) machinery > AP-5 cargo adaptor complex > large subunit zeta (AP5Z) (1); Vesicle trafficking > post-Golgi trafficking > clathrin coated vesicle (CCV) machinery > AP-5 cargo adaptor complex > large subunit beta (AP5B) (1); Vesicle trafficking > post-Golgi trafficking > clathrin coated vesicle (CCV) machinery > AP-5 cargo adaptor complex > medium subunit mu (AP5M) (1)

Vesicle trafficking > post-Golgi trafficking > clathrin coated vesicle (CCV) machinery > AP-5 cargo adaptor complex > large subunit zeta (AP5Z) (1):
Aco014862

Vesicle trafficking > post-Golgi trafficking > clathrin coated vesicle (CCV) machinery > AP-5 cargo adaptor complex > large subunit beta (AP5B) (1):
Aco022980

Vesicle trafficking > post-Golgi trafficking > clathrin coated vesicle (CCV) machinery > AP-5 cargo adaptor complex > medium subunit mu (AP5M) (1):
Aco019664
